Polynucleobacter paneuropaeus AP-Kaivos-20-C1
=============================================

Carbohydrate-active enzymes of this genome, by CAZy family (locus or protein name [GenBank protein]).
Taxonomy ID: 2527775
Lineage: cellular organisms; Bacteria; Pseudomonadati; Pseudomonadota; Betaproteobacteria; Burkholderiales; Burkholderiaceae; Polynucleobacter
Glycoside Hydrolases (GH) in 8 proteins; GlycosylTransferases (GT) in 29 proteins; Carbohydrate Esterases (CE) in 1 proteins; Carbohydrate-Binding Modules (CBM) in 1 proteins

GH3
  G6659_06545 (NagZ) [QWD47112.1]
GH23
  G6659_08780 [QWD47733.1]
  G6659_01960 [QWD46297.1]
  G6659_05640 [QWD47686.1]
GH33
  G6659_06360 [QWD47077.1]
GH73
  G6659_04250 (FlgJ) [QWD46706.1]
GH102
  G6659_00830 [QWD46100.1]
GH103
  G6659_06785 [QWD47157.1]
GT2
  G6659_01660 [QWD46246.1]
  G6659_01330 (fragment) [QWD46189.1]
  G6659_01745 [QWD47620.1]
  G6659_02305 [QWD46358.1]
  G6659_06440 [QWD47093.1]
  G6659_02310 [QWD46359.1]
GT4
  G6659_05495 [QWD46924.1]
  G6659_00705 [QWD46079.1]
GT9
  G6659_02300 [QWD46357.1]
  G6659_07970 (WaaF) [QWD47364.1]
  G6659_03240 [QWD47648.1]
  G6659_01375 (WaaC) [QWD46197.1]
GT10
  G6659_01340 (fragment) [QWD46191.1]
GT19
  G6659_03125 (LpxB) [QWD46502.1]
GT25
  G6659_01325 [QWD46188.1]
GT28
  G6659_00915 (MurG) [QWD47604.1]
GT30
  G6659_07855 [QWD47342.1]
GT51
  G6659_01175 (MtgA) [QWD46160.1]
  G6659_00495 [QWD46041.1]
GT83
  G6659_06430 [QWD47091.1]
GT104
  G6659_06535 (EarP) [QWD47110.1]
GT119
  G6659_00910 (FtsW) [QWD46114.1]
  G6659_08910 (RodA) [QWD47534.1]
GTnc
  G6659_00700 [QWD46078.1]
  G6659_00710 [QWD46080.1]
  G6659_01315 [QWD46186.1]
  G6659_01625 (fragment) [QWD46240.1]
GTnc+GT4
  G6659_01620 [QWD46239.1]
CE11
  G6659_00950 [QWD47605.1]
CBM50
  G6659_03770 [QWD46625.1]